Riboflavin/FAD biosynthesis in Leptospira biflexa strain Patoc 1 Ames

Genome GCF_000017605.1 (Spirochaetota); 7 of 12 orthologous groups present.

- ribA, GTP cyclohydrolase II (COG0807; EC 3.5.4.25): LBF_RS06900 (WP_012388395.1, 402 aa)
- RibD1, Diaminohydroxyphosphoribosylaminopyrimidine deaminase (COG0117; EC 3.5.4.26): LBF_RS06885 (WP_012388392.1, 430 aa)
- RibD2, 5-amino-6-(5-phosphoribosylamino)uracil reductase (COG1985; EC 1.1.1.193): LBF_RS03255 (WP_012387679.1, 213 aa), LBF_RS06885 (WP_012388392.1, 430 aa)
- RibB, 3,4-dihydroxy-2-butanone 4-phosphate synthase (COG0108; EC 4.1.99.12): LBF_RS06900 (WP_012388395.1, 402 aa)
- RibE, 6,7-dimethyl-8-ribityllumazine synthase (COG0054; EC 2.5.1.78): LBF_RS10575 (WP_012389112.1, 155 aa)
- RibC, Riboflavin synthase (COG0307; EC 2.5.1.9): LBF_RS06890 (WP_012388393.1, 200 aa)
- RibF1, FAD synthase (COG0196; EC 2.7.7.2): LBF_RS15100 (WP_012390002.1, 309 aa)
Not found in this genome: gch3 (COG2429), ArfB (COG1402), RibCA (COG1731), RifK (COG1339), RibL (COG0615)
